Menaquinone biosynthesis in Nocardioides szechwanensis

Class: Quinol/quinone metabolism. Proteins placed by automatic annotation (unreviewed entries).

Sub-pathway: menaquinol from 1,4-dihydroxy-2-naphthoate
Step 1 of 2: 1,4-dihydroxy-2-naphthoate polyprenyltransferase (EC 2.5.1.74). Genes: menA (SAMN05192576_1518, A0A1G9YXK4)
  an all-trans-polyprenyl diphosphate + 1,4-dihydroxy-2-naphthoate + H(+) = a 2-demethylmenaquinol + CO2 + diphosphate [RHEA:26478]
Step 2 of 2: demethylmenaquinone methyltransferase (EC 2.1.1.163). Genes: menG (SAMN05192576_1527, A0A1G9YZ21)
  a 2-demethylmenaquinol + S-adenosyl-L-methionine = a menaquinol + S-adenosyl-L-homocysteine + H(+) [RHEA:42640]

Not placed at a step:
Member: o-succinylbenzoate synthase (EC 4.2.1.113). Genes: menC (SAMN05192576_1520, A0A1G9YY69)
  (1R,6R)-6-hydroxy-2-succinyl-cyclohexa-2,4-diene-1-carboxylate = 2-succinylbenzoate + H2O [RHEA:10196]
Member: 2-succinyl-5-enolpyruvyl-6-hydroxy-3-cyclohexene-1-carboxylic-acid synthase (EC 2.2.1.9). Genes: menD (SAMN05192576_1521, A0A1G9YY98)
  isochorismate + 2-oxoglutarate + H(+) = 5-enolpyruvoyl-6-hydroxy-2-succinyl-cyclohex-3-ene-1-carboxylate + CO2 [RHEA:25593]
Member: 1,4-dihydroxy-2-naphthoyl-CoA synthase (EC 4.1.3.36). Genes: menB (SAMN05192576_2508, A0A1H0CRK8)
  2-succinylbenzoyl-CoA + H(+) = 1,4-dihydroxy-2-naphthoyl-CoA + H2O [RHEA:26562]
Other members. Genes: SAMN05192576_1651 (A0A1G9ZAY4)
